Pathway: Glyoxylate and dicarboxylate metabolism - Helicobacter pylori 26695
KEGG pathway heo00630
Organism: Helicobacter pylori 26695 (Prokaryotes > Bacteria > Campylobacterota > Helicobacter)
Projected from a reference pathway through KEGG orthologs, so not all of it need apply to this organism.
Class: Metabolism > Carbohydrate metabolism

[Reactions]
  Acetyl-CoA => Acetoacetyl-CoA. 2 Acetyl-CoA <=> CoA + Acetoacetyl-CoA (R00238, EC 2.3.1.9). Catalysed by acetyl-CoA C-acetyltransferase: C694_03555.
  Glycolate + Oxygen <=> Glyoxylate + Hydrogen peroxide (R00475, EC 1.1.3.15). Catalysed by glycolate dehydrogenase FAD-linked subunit: C694_02615.
  Hydrogen peroxide => Oxygen. 2 Hydrogen peroxide <=> Oxygen + 2 H2O (R00009, EC 1.11.1.6). Catalysed by catalase: C694_02495, C694_04480.
  Glycine => L-Serine. 5,10-Methylenetetrahydrofolate + Glycine + H2O <=> Tetrahydrofolate + L-Serine (R00945, EC 2.1.2.1). Catalysed by glycine hydroxymethyltransferase: C694_00910.
  Acetyl-CoA + Oxaloacetate <=> Citrate. Citrate + CoA <=> Acetyl-CoA + H2O + Oxaloacetate (R00351, EC 2.3.3.1). Catalysed by citrate synthase: gltA (C694_00120).
  Citrate <=> cis-Aconitate. Citrate <=> cis-Aconitate + H2O (R01325, EC 4.2.1.3). Catalysed by aconitate hydratase 2 / 2-methylisocitrate dehydratase: C694_04000.
  cis-Aconitate <=> Isocitrate. Isocitrate <=> cis-Aconitate + H2O (R01900, EC 4.2.1.3). Catalysed by aconitate hydratase 2 / 2-methylisocitrate dehydratase: C694_04000.
  Glycolate => Glyoxylate. Glycolate + Acceptor <=> Glyoxylate + Reduced acceptor (R00476, EC 1.1.99.14). Catalysed by glycolate dehydrogenase FAD-linked subunit: C694_02615.
  L-Glutamate => L-Glutamine. ATP + L-Glutamate + Ammonia <=> ADP + Orthophosphate + L-Glutamine (R00253, EC 6.3.1.2). Catalysed by glutamine synthetase: C694_02630.
  Acetate => Acetyl-CoA. ATP + Acetate + CoA <=> AMP + Diphosphate + Acetyl-CoA (R00235, EC 6.2.1.1). Catalysed by acetyl-CoA synthetase: C694_05405.
  4-Hydroxy-2-oxoglutarate <=> Pyruvate + Glyoxylate (R00470, EC 4.1.3.42). Catalysed by 2-dehydro-3-deoxyphosphogluconate aldolase / (4S)-4-hydroxy-2-oxoglutarate aldolase: C694_05670.
  N-Formylderivatives => Formate. Formamide + H2O <=> Formate + Ammonia (R00524, EC 3.5.1.49). Catalysed by formamidase: amiF (C694_06390).
  N-Formylderivatives => Formate. 10-Formyltetrahydrofolate + H2O <=> Formate + Tetrahydrofolate (R00944, EC 3.5.1.10). Catalysed by formyltetrahydrofolate deformylase: C694_07425.
